Methylglyoxal degradation in Enterobacter genomosp. O

Class: Secondary metabolite metabolism. Proteins placed by automatic annotation (unreviewed entries).

Sub-pathway: (R)-lactate from methylglyoxal
Step 1 of 2: lactoylglutathione lyase (EC 4.4.1.5). Genes: AWI28_23525 (A0A0X4EEZ1)
  (R)-S-lactoylglutathione = methylglyoxal + glutathione [RHEA:19069]
Step 2 of 2: hydroxyacylglutathione hydrolase (EC 3.1.2.6). Genes: gloB (AWI28_10735, A0A0X4EV21)
  an S-(2-hydroxyacyl)glutathione + H2O = a 2-hydroxy carboxylate + glutathione + H(+) [RHEA:21864]
